Galactose degradation in Coccomyxa subellipsoidea C-169

Organism: Coccomyxa subellipsoidea C-169. PlantSEED functional roles with their genes and reactions; genes were assigned by protein similarity to curated Arabidopsis enzymes.

UDP-glucose dehydrogenase (EC 1.1.1.22)
  genes: 23305, 24270
  H2O + 2 NAD + UDP-glucose <=> 2 NADH + 3 H+ + UDPglucuronate
UDP-glucose 4-epimerase (EC 5.1.3.2)
  genes: 25968
  UDP-glucose <=> UDP-galactose
Hexokinase (EC 2.7.1.1)
  genes: 24901, 35244
  ATP + beta-D-Glucose <=> ADP + H+ + beta-D-Glucose 6-phosphate
  ATP + MANNOSE <=> ADP + H+ + D-mannose-6-phosphate
  ATP + alpha-D-Galactose <=> ADP + H+ + D-Galactose 1-phosphate
  ATP + alpha-D-Glucose <=> ADP + H+ + alpha-D-Glucose 6-phosphate
  ATP + beta-D-Fructose <=> ADP + H+ + beta-D-Fructose 6-phosphate
Aldose 1-epimerase (EC 5.1.3.3)
  genes: 36007, 31470
  beta D-Galactose <=> alpha-D-Galactose
Galactokinase (EC 2.7.1.6)
  genes: 25096
  ATP + alpha-D-Galactose <=> ADP + H+ + D-Galactose 1-phosphate
UTP--glucose-1-phosphate uridylyltransferase (EC 2.7.7.9)
  genes: 53837
  UTP + H+ + Glucose-1-phosphate <=> PPi + UDP-glucose
Sucrose synthase (EC 2.4.1.13)
  genes: 38455
  UDP-glucose + beta-D-Fructose <=> UDP + H+ + Sucrose

Class: Carbohydrates

MetaCyc pathways covered: D-galactose detoxification; D-galactose degradation I (Leloir pathway)